Protein modification > phosphorylation > CAMK protein kinase superfamily > protein kinase (CRK)
Lonicera japonica, MapMan bin assignment (PLAZA 5.0)

Identifier: 18.4.5.5
Parent bin: Protein modification > phosphorylation > CAMK protein kinase superfamily

Genes assigned to this bin (6):
Lj3A897T90, Lj7A495G54, Lj5A207T76, Lj4A139G83, Lj9A603T44, Lj1C1089G4
